Disease: Plasminogen Activator Inhibitor-1 Deficiency
Species: Mus musculus
Database: Rat Genome Database disease ontology annotations
Identifier: DOID:9008533
Synonyms: Hyperfibrinolysis Due To Pai1 Deficiency; SERPINE1-RELATED CONDITION
Parent terms: is a hemorrhagic disease
Evidence codes: ISO sequence orthology

Genes annotated directly (1):
- Serpine1 (serine (or cysteine) peptidase inhibitor, clade E, member 1): ISO from CTD; ISO from OMIM; ISO from ClinVar PMID:12856128
